cyanate degradation

Organism: Zea mays B97
Source: MaizeGDB_E2P2_B97 E2P2 pathway table (computationally predicted pathway/genome database)

Reaction steps:
1. carbamate + 2 H+ => CO2 + ammonium (EC 4.2.1.104; RXN0-5222; spontaneous)
   follows step 3
2. CO2 + H2O <=> hydrogen carbonate + H+ (EC 4.2.1.1; RXN0-5224)
   enzyme: carbonic anhydrase, encoded by Zm00018ab039710, Zm00018ab039720, Zm00018ab085910, Zm00018ab095270, Zm00018ab102730, Zm00018ab103480, Zm00018ab164060, Zm00018ab164080, Zm00018ab182690, Zm00018ab204750, Zm00018ab330740, Zm00018ab406500
3. cyanate + hydrogen carbonate + H+ => carbamate + CO2 (EC 4.2.1.104; R524-RXN)
   no enzyme is linked to this step in the database

Genes (12): Zm00018ab039710, Zm00018ab039720, Zm00018ab085910, Zm00018ab095270, Zm00018ab102730, Zm00018ab103480, Zm00018ab164060, Zm00018ab164080, Zm00018ab182690, Zm00018ab204750, Zm00018ab330740, Zm00018ab406500

Identifier: CYANCAT-PWY
Synonyms: cyanate catabolism
Pathway class: Detoxification; Nitrogen Compound Metabolism
Evidence in the reference record: experimental

Summary (from the reference record of this pathway):
General background: The catabolic activities involved in the degradation of cyanate in plants correspond to the outlined pathway in microorganisms [PMID 12232176]. The first enzyme, catalyzing the hydratation of cyanate to form the intermediate carbamate and final products ammonia and carbon dioxide (former EC 4.3.99.1 has been changed to the present EC 4.2.1.104) has not yet been identified in Arabidopsis. The second step catalyzed by carbonic anhydrase (syn. carbonate dehydratase - EC 4.2.1.1) comprises the reversible hydration of CO2 to bicarbonate, a reaction underlying many diverse physiological processes [PMID 8673298]. About the pathway: Carbonic anhydrases (CA's) in plants are divided into three groups, α-CA, β-CA and γ-CA. Carbon anhydrases are zinc metalloenzymes representing one of the most abundant soluble proteins in leaves of higher plants. Although identified in the three domains of life: archaea, bacteria and plants, underlining their vital metabolic importance, none of the carbonic anhydrases have been characterized in plants on a biochemical basis. However, their various functions exceeding the mere detoxification of cyanate has been the late focus in research elucidating the catalytic function [PMID 12147257] and role of CA's in plant metabolism. To date eight α-CAs, six β-CAs [PMID 17407539] and three γ-CAs (plus two γ-CA like proteins) [PMID 15604675] [PMID 16407270] have been identified in Arabidopsis thaliana. The familie of β-CA, restricted to plants and other eucaryotes [PMID 8673298] has been found to be involved in maintaining the supply of CO2 for Rubisco in the chloroplast [PMID 1463847] [PMID 8029363] or as a cytosolic enzyme catalyzing bicarbonate synthesis to feed the PEP carboxylase [PMID 7520589]. Β-carbonic anhydrases are targeted toward chloroplast (βCA1, βCA5), cytosol (β-CA2, β-CA3), plasma membrane (β-CA4) and mitochondria (β-CA6). This targeting and specific induced expression of those genes indicates that β-CA's play particular roles in the various compartments, tissues and organs of plants [PMID 17407539]. The γ-CA's, including the γ-CA like proteins have been demonstrated to be part of the complex of mitochondrial complex I [PMID 15821992] forming one out of three subcomplexes, i.e. the spherical extra matrix domain [PMID 16407270].
